EMBL GEMs Altererythrobacter atlanticus 26DY36: Transport, Outer Membrane Porin
Organism: Altererythrobacter atlanticus 26DY36
60 reactions and 6 genes.
The model file names no subsystems; reactions are grouped by the subsystem or pathway that their identifiers have in BiGG, VMH, KEGG or MetaCyc, so a group may be only a fragment of its pathway.

- 5-Dehydro-D-gluconate [extracellular space] ⇌ 5-Dehydro-D-gluconate [periplasm]. 5-Dehydro-D-gluconate transport via diffusion (extracellular to periplasm), no gene assigned.
- Acetate [extracellular space] ⇌ Acetate [periplasm]. Acetate transport via diffusion (extracellular to periplasm), encoded by WP_046903970.1.
- Arsenite [extracellular space] ⇌ Arsenite [periplasm]. Arsenite transport via diffusion (extracellular to periplasm), no gene assigned.
- L-Aspartate [extracellular space] ⇌ L-Aspartate [periplasm]. L-aspartate transport via diffusion (extracellular to periplasm), no gene assigned.
- Butyrate (n-C4:0) [extracellular space] ⇌ Butyrate (n-C4:0) [periplasm]. Butyrate transport via diffusion (extracellular to periplasm), encoded by WP_046903970.1.
- Calcium [extracellular space] ⇌ Calcium [periplasm]. Calcium (Ca+2) transport via diffusion (extracellular to periplasm) (EC 3.6.3.8), encoded by WP_046903970.1.
- Cadmium [extracellular space] ⇌ Cadmium [periplasm]. Cadmium (Cd+2) transport via diffusion (extracellular to periplasm), encoded by WP_046903970.1.
- Choline [extracellular space] ⇌ Choline [periplasm]. Choline transport via diffusion (extracellular to periplasm), no gene assigned.
- Chloride [extracellular space] ⇌ Chloride [periplasm]. Chloride (Cl-1) transport via diffusion (extracellular to periplasm), encoded by WP_046903970.1.
- CO2 [extracellular space] ⇌ CO2 [periplasm]. CO2 transport via diffusion (extracellular to periplasm), encoded by WP_046903970.1.
- Co2+ [extracellular space] ⇌ Co2+ [periplasm]. Cobalt (Co+2) transport via diffusion (extracellular to periplasm), encoded by WP_046903970.1.
- Cu2+ [extracellular space] ⇌ Cu2+ [periplasm]. Copper (Cu+2) transport via diffusion (extracellular to periplasm), encoded by WP_046903970.1.
- Cu+ [extracellular space] ⇌ Cu+ [periplasm]. Copper (Cu+1) transport via diffusion (extracellular to periplasm), encoded by WP_046903970.1.
- L-Cysteine [extracellular space] ⇌ L-Cysteine [periplasm]. L-cysteine transport via diffusion (extracellular to periplasm), no gene assigned.
- D Arabinose [extracellular space] ⇌ D Arabinose [periplasm]. D-arabinose transport via diffusion (extracellular to periplasm), encoded by WP_046903839.1.
- Ethanol [extracellular space] ⇌ Ethanol [periplasm]. Ethanol transport via diffusion (extracellular to periplasm), encoded by WP_046903970.1.
- Fe2+ [extracellular space] ⇌ Fe2+ [periplasm]. Iron (II) transport via diffusion (extracellular to periplasm), encoded by WP_046903970.1.
- Fe3+ [extracellular space] ⇌ Fe3+ [periplasm]. Iron (III) transport via diffusion (extracellular to periplasm), encoded by WP_046903970.1.
- Formate [extracellular space] ⇌ Formate [periplasm]. Formate transport via diffusion (extracellular to periplasm), encoded by WP_046903970.1.
- D-Fructose [extracellular space] ⇌ D-Fructose [periplasm]. D-fructose transport via diffusion (extracellular to periplasm), no gene assigned.
- Sn-Glycero-3-phosphoethanolamine [extracellular space] ⇌ Sn-Glycero-3-phosphoethanolamine [periplasm]. Glycero-3-phosphoethanolamine transport via diffusion (extracellular to periplasm), no gene assigned.
- D-Galactose [extracellular space] ⇌ D-Galactose [periplasm]. D-galactose transport via diffusion (extracellular to periplasm), no gene assigned.
- D-Galacturonate [extracellular space] ⇌ D-Galacturonate [periplasm]. D-galacturonate transport via diffusion (extracellular to periplasm), encoded by WP_046903970.1.
- D-Glucose [extracellular space] ⇌ D-Glucose [periplasm]. Glucose transport via diffusion (extracellular to periplasm), no gene assigned.
- D-Glucuronate [extracellular space] ⇌ D-Glucuronate [periplasm]. D-glucuronat transport via diffusion (extracellular to periplasm), encoded by WP_046903970.1.
- Glycerol [extracellular space] ⇌ Glycerol [periplasm]. Glycerol transport via diffusion (extracellular to periplasm), encoded by WP_046903970.1.
- H2O [extracellular space] ⇌ H2O [periplasm]. H2O transport via diffusion (extracellular to periplasm), encoded by WP_046902219.1 or WP_046902715.1 or WP_046903970.1 or WP_046904011.1 or WP_046904619.1 (can also be spontaneous).
- Hydrogen sulfide [extracellular space] ⇌ Hydrogen sulfide [periplasm]. H2s transport via diffusion (extracellular to periplasm), no gene assigned.
- H2 [extracellular space] ⇌ H2 [periplasm]. Hydrogen transport via diffusion (extracellular to periplasm), encoded by WP_046903970.1.
- 3-hydroxycinnamic acid [extracellular space] ⇌ 3-hydroxycinnamic acid [periplasm]. 3-hydroxycinnamic acid transport via diffusion (extracellular to periplasm), no gene assigned.
- Hg2+ [extracellular space] ⇌ Hg2+ [periplasm]. Mercury (Hg+2) transport via diffusion (extracellular to periplasm), no gene assigned.
- H+ [extracellular space] ⇌ H+ [periplasm]. Proton transport via diffusion (extracellular to periplasm), encoded by WP_046903970.1.
- Hypoxanthine [extracellular space] ⇌ Hypoxanthine [periplasm]. Hypoxanthine transport via diffusion (extracellular to periplasm), encoded by WP_046903970.1.
- L-Isoleucine [extracellular space] ⇌ L-Isoleucine [periplasm]. L-isoleucine transport via diffusion (extracellular to periplasm), encoded by WP_046903970.1.
- Potassium [extracellular space] ⇌ Potassium [periplasm]. Potassium transport via diffusion (extracellular to periplasm), encoded by WP_046903970.1.
- L-alanine-D-glutamate [extracellular space] ⇌ L-alanine-D-glutamate [periplasm]. L-alanyl-D-glutamate transport via diffusion (extracellular to periplasm), no gene assigned.
- L-alanine-L-glutamate [extracellular space] ⇌ L-alanine-L-glutamate [periplasm]. L-alanyl-L-glutamate transport via diffusion (extracellular to periplasm), no gene assigned.
- Lactose [extracellular space] ⇌ Lactose [periplasm]. Lactose transport via diffusion (extracellular to periplasm), no gene assigned.
- L-Leucine [extracellular space] ⇌ L-Leucine [periplasm]. L-leucine transport via diffusion (extracellular to periplasm), encoded by WP_046903970.1.
- Methanol [extracellular space] ⇌ Methanol [periplasm]. Methanol transport via diffusion (extracellular to periplasm), encoded by WP_046903970.1.
- Magnesium [extracellular space] ⇌ Magnesium [periplasm]. Magnesium (Mg+2) transport via diffusion (extracellular to periplasm), encoded by WP_046903970.1.
- Mn2+ [extracellular space] ⇌ Mn2+ [periplasm]. Manganese (Mn+2) transport via diffusion (extracellular to periplasm), encoded by WP_046903970.1.
- Molybdate [extracellular space] ⇌ Molybdate [periplasm]. Molybdate transport via diffusion (extracellular to periplasm), encoded by WP_046903970.1.
- Sodium [extracellular space] ⇌ Sodium [periplasm]. Sodium transport via diffusion (extracellular to periplasm), encoded by WP_046903970.1.
- Ammonium [extracellular space] ⇌ Ammonium [periplasm]. Ammonia transport via diffusion (extracellular to periplasm), encoded by WP_046903970.1 (can also be spontaneous).
- Nickel [extracellular space] ⇌ Nickel [periplasm]. Nickel transport via diffusion (extracellular to periplasm), encoded by WP_046903970.1.
- Nitrite [extracellular space] ⇌ Nitrite [periplasm]. Nitrite transport via diffusion (extracellular to periplasm), encoded by WP_046903970.1.
- Nitrate [extracellular space] ⇌ Nitrate [periplasm]. Nitrate transport via diffusion (extracellular to periplasm), encoded by WP_046903970.1.
- Phenylacetaldehyde [extracellular space] ⇌ Phenylacetaldehyde [periplasm]. Phenethylacetaldehyde transport via diffusion (extracellular to periplasm), no gene assigned.
- Phosphate [extracellular space] ⇌ Phosphate [periplasm]. Phosphate transport via diffusion (extracellular to periplasm), encoded by WP_046903970.1.
- Propionate (n-C3:0) [extracellular space] ⇌ Propionate (n-C3:0) [periplasm]. Propionate transport via diffusion, encoded by WP_046903970.1.
- Phosphonate [extracellular space] ⇌ Phosphonate [periplasm]. Phosphonate transport via diffusion (extracellular to periplasm), no gene assigned.
- L-Prolinylglycine [extracellular space] ⇌ L-Prolinylglycine [periplasm]. L-Prolinylglycine transport via diffusion (extracellular to periplasm), no gene assigned.
- Pyruvate [extracellular space] ⇌ Pyruvate [periplasm]. Pyruvate transport via diffusion (extracellular to periplasm), encoded by WP_046903970.1.
- Sulfite [extracellular space] ⇌ Sulfite [periplasm]. Sulfite transport via diffusion (extracellular to periplasm), encoded by WP_046903970.1.
- Sulfate [extracellular space] ⇌ Sulfate [periplasm]. Sulfate transport via diffusion (extracellular to periplasm), encoded by WP_046903970.1.
- Taurine [extracellular space] ⇌ Taurine [periplasm]. Taurine transport via diffusion (extracellular to periplasm), encoded by WP_046903970.1.
- Thiosulfate [extracellular space] ⇌ Thiosulfate [periplasm]. Thiosulfate transport via diffusion (extracellular to periplasm), encoded by WP_046903970.1.
- L-Valine [extracellular space] ⇌ L-Valine [periplasm]. L-valine transport via diffusion (extracellular to periplasm), encoded by WP_046903970.1.
- Zinc [extracellular space] ⇌ Zinc [periplasm]. Zinc (Zn+2) transport via diffusion (extracellular to periplasm), encoded by WP_046903970.1.